Tricarboxylic acid cycle in Gossypium australe

Class: Carbohydrate metabolism. Proteins placed by automatic annotation (unreviewed entries).

Sub-pathway: succinate from succinyl-CoA (ligase route)
Step 1 of 1: succinate--CoA ligase (ADP-forming) (EC 6.2.1.5). Genes: scsB (EPI10_013283, A0A5B6UKY8), scsB (EPI10_013284, A0A5B6URJ9)
  succinate + ATP + CoA = succinyl-CoA + ADP + phosphate [RHEA:17661]

Sub-pathway: fumarate from succinate (eukaryal route)
Step 1 of 1: succinate dehydrogenase (EC 1.3.5.1). Genes: sdh2 (EPI10_013919, A0A5B6URJ1), sdhb (EPI10_028527, A0A5B6UW55), sdh1 (EPI10_027761, A0A5B6UWY6), sdhb (EPI10_008409, A0A5B6V4N1)
  a quinone + succinate = fumarate + a quinol [RHEA:40523]
